One subsystem of 2016505.3 (emmamglass/ProbioticsAndWomensHealth), a genome-scale metabolic model of Parenemella sanctibonifatiensis: 8 reactions and 11 genes.
The model file names no subsystems; reactions are grouped by the subsystem or pathway that their identifiers have in BiGG, VMH, KEGG or MetaCyc, so a group may be only a fragment of its pathway.
Identifiers like amd:AMED_0106 are KEGG genes, often of other species, which seem to stand in for this genome's matching genes.

1. (5-Glutamyl)-peptide:amino-acid 5-glutamyltransferase, EC 2.3.2.2
   R-S-Glutathione + H2O <=> R-S-Cysteinylglycine + L-Glutamate  (cytosol)
   Genes: amd:AMED_0106 or hpaz:K756_11830 or mik:FOE78_15660

2. Glutathione Gamma-Glutamylaminopeptidase, EC 2.3.2.2, 3.4.19.13
   H2O + GSH <=> L-Glutamate + Cys-Gly  (cytosol)
   Genes: amd:AMED_0106 or hpaz:K756_11830 or mik:FOE78_15660

3. L-cysteinylglycine dipeptidase, EC 3.4.11.1, 3.4.11.2, 3.4.11.23
   Cys-Gly + H2O <=> L-Cysteine + Glycine  (cytosol)
   Genes: mgg:MPLG2_2463 or rain:Rai3103_00215 or sru:SRU_1894 or gez:FE251_07510 or mph:MLP_43440

4. Cytosol Aminopeptidase, EC 3.4.11.1, 3.4.11.2, 3.4.11.23
   R-S-Cysteinylglycine + H2O <=> R-S-Alanine + Glycine  (cytosol)
   Genes: mgg:MPLG2_2463 or rain:Rai3103_00215 or sru:SRU_1894 or gez:FE251_07510 or mph:MLP_43440

5. Glutathione:L-Amino-Acid 5-Glutamyltransferase, EC 2.3.2.2
   L-Amino acid + GSH <=> (5-L-Glutamyl)-L-amino acid + Cys-Gly  (cytosol)
   Genes: amd:AMED_0106 or hpaz:K756_11830 or mik:FOE78_15660

6. Isocitrate Dehydrogenase (Nadp+), EC 1.1.1.42
   NADP + Isocitrate => NADPH + CO2 + 2-Oxoglutarate  (cytosol)
   Genes: teh:GKE56_00205

7. GLUTATHIONE PEROXIDASE 6, EC 1.11.1.9
   H2O2 + 2 GSH => 2 H2O + Oxidized glutathione  (cytosol)
   Genes: eke:EK0264_18175

8. S-adenosylmethioninamine:cadaverine 3-aminopropyltransferase, EC 2.5.1.16
   Cadaverine + S-Adenosylmethioninamine <=> Aminopropylcadaverine + H+ + 5-Methylthioadenosine  (cytosol)
   Genes: odi:ODI_R0484

Genes: mgg:MPLG2_2463, rain:Rai3103_00215, sru:SRU_1894, gez:FE251_07510, mph:MLP_43440, amd:AMED_0106, hpaz:K756_11830, mik:FOE78_15660, teh:GKE56_00205, eke:EK0264_18175, odi:ODI_R0484

Subsystem: Glutathione metabolism